RNA processing > messenger ribonucleoparticle (mRNP) export > TREX/THO mRNP trafficking complex > mRNA export adaptor activities > UAP56-associated factor (UIEF)
Triticum dicoccoides, MapMan bin assignment (PLAZA 5.0)

Identifier: 16.10.1.2.2
Parent bin: RNA processing > messenger ribonucleoparticle (mRNP) export > TREX/THO mRNP trafficking complex > mRNA export adaptor activities

Genes assigned to this bin (2):
- LOC119317670 (uncharacterized LOC119317670)
- LOC119323340 (uncharacterized LOC119323340)
